# Cellular respiration > oxidative phosphorylation > cytochrome c > CCM cytochrome c maturation system (system I) > CcmABC complex > component CcmC

Organism: Beta vulgaris
Source: MapMan bin assignment (PLAZA 5.0)

Genes assigned to this bin (3):
- EL10Ac5g12442
- EL10Ac7g17455
- EL10Ac8g19071

Identifier: 2.4.4.2.1.3
Parent bin: Cellular respiration > oxidative phosphorylation > cytochrome c > CCM cytochrome c maturation system (system I) > CcmABC complex
